Organism: Amborella trichopoda
Source: MapMan bin assignment (PLAZA 5.0)

Genes assigned to this bin (2):
- ATR0661G012
- ATR0051G023

MapMan bin: Protein modification > phosphorylation > protein aspartate phosphatase superfamily > FCP phosphatase families > subcluster G phosphatase
Identifier: 18.4.26.1.4
Parent bin: Protein modification > phosphorylation > protein aspartate phosphatase superfamily > FCP phosphatase families
